Organism: Lolium perenne
Source: MapMan bin assignment (PLAZA 5.0)

Genes assigned to this bin (1):
- V3.Lp_chr7_0.1G6080

MapMan bin: Redox homeostasis > thiol-based redox regulation > thioredoxin activities > Z-type thioredoxin
Identifier: 10.4.3.7
Parent bin: Redox homeostasis > thiol-based redox regulation > thioredoxin activities
